Pathway: Galactose metabolism - Actinomyces urogenitalis
KEGG pathway auo00052
Organism: Actinomyces urogenitalis (Prokaryotes > Bacteria > Actinomycetota > Actinomyces)
Genes are placed on KEGG's reference pathway by orthology. The organism may not use every step.
Only part of this genome's gene assignments is listed here.
Class: Metabolism > Carbohydrate metabolism

Galactose degradation, Leloir pathway, galactose => alpha-D-glucose-1P (module M00632, partly present)
1. D-Galactose <=> alpha-D-Galactose (R10619, EC 5.1.3.3). Catalysed by aldose 1-epimerase: R3I39_00520.
2. alpha-D-Galactose => alpha-D-Galactose 1-phosphate. ATP + alpha-D-Galactose <=> ADP + alpha-D-Galactose 1-phosphate (R01092, EC 2.7.1.6). Catalysed by galactokinase: R3I39_04305, galK (R3I39_10810).
3. alpha-D-Galactose 1-phosphate + UDP-glucose <=> UDP-alpha-D-galactose + D-Glucose 1-phosphate. Reaction R00955.
4. UDP-alpha-D-galactose <=> UDP-glucose. UDP-glucose <=> UDP-alpha-D-galactose (R00291, EC 5.1.3.2). Catalysed by UDP-glucose 4-epimerase: galE (R3I39_04550).

Further reactions
D-Tagatose 6-phosphate <=> D-Tagatose 1,6-bisphosphate. D-Tagatose 6-phosphate + ATP <=> D-Tagatose 1,6-bisphosphate + ADP (R03236, EC 2.7.1.11). Catalysed by 6-phosphofructokinase 1: R3I39_05445; ATP-dependent phosphofructokinase / diphosphate-dependent phosphofructokinase: R3I39_08415.
D-Tagatose 6-phosphate <=> D-Tagatose 1,6-bisphosphate. CTP + D-Tagatose 6-phosphate <=> CDP + D-Tagatose 1,6-bisphosphate (R03237, EC 2.7.1.11). Catalysed by 6-phosphofructokinase 1: R3I39_05445.
D-Tagatose 6-phosphate <=> D-Tagatose 1,6-bisphosphate. UTP + D-Tagatose 6-phosphate <=> UDP + D-Tagatose 1,6-bisphosphate (R03238, EC 2.7.1.11). Catalysed by 6-phosphofructokinase 1: R3I39_05445.
D-Tagatose 6-phosphate <=> D-Tagatose 1,6-bisphosphate. ITP + D-Tagatose 6-phosphate <=> IDP + D-Tagatose 1,6-bisphosphate (R03239, EC 2.7.1.11). Catalysed by 6-phosphofructokinase 1: R3I39_05445.
D-Galactose <=> D-Tagatose (R13545, EC 5.3.1.4). Catalysed by L-arabinose isomerase: araA (R3I39_00560).
Lactose => alpha-D-Glucose + D-Galactose. Lactose + H2O <=> alpha-D-Glucose + D-Galactose (R01678, EC 3.2.1.23). Catalysed by beta-galactosidase: R3I39_00485, R3I39_07105; evolved beta-galactosidase subunit alpha: R3I39_11275.
alpha-D-Glucose <=> alpha-D-Glucose 6-phosphate. ATP + alpha-D-Glucose <=> ADP + alpha-D-Glucose 6-phosphate (R01786, EC 2.7.1.2). Catalysed by glucokinase: R3I39_01850, R3I39_06540.
Galactan => D-Galactose. Galactan + H2O <=> D-Galactose + Galactan (R01105, EC 3.2.1.23). Catalysed by beta-galactosidase: R3I39_00485, R3I39_07105; beta-galactosidase: R3I39_02585.
alpha-D-Galactosyl-(1->3)-1D-myo-inositol <=> D-Galactose + myo-Inositol. alpha-D-Galactosyl-(1->3)-1D-myo-inositol + H2O <=> myo-Inositol + D-Galactose (R01194, EC 3.2.1.22). Catalysed by alpha-galactosidase: R3I39_05615, R3I39_06910.
Raffinose => Sucrose. Raffinose + H2O <=> D-Galactose + Sucrose (R01103, EC 3.2.1.22). Catalysed by alpha-galactosidase: R3I39_05615, R3I39_06910.
Sucrose => D-Glucose + D-Fructose. Sucrose + H2O <=> D-Fructose + D-Glucose (R00801, EC 3.2.1.10, 3.2.1.20, 3.2.1.26). Catalysed by oligo-1,6-glucosidase: R3I39_05410; alpha-glucosidase: R3I39_02455; beta-fructofuranosidase: R3I39_04000, R3I39_08365.
Raffinose => Melibiose. Raffinose + H2O <=> Melibiose + D-Fructose (R02410, EC 3.2.1.26). Catalysed by beta-fructofuranosidase: R3I39_04000, R3I39_08365.
Melibiose => D-Galactose + D-Glucose. Melibiose + H2O <=> D-Galactose + D-Glucose (R01101, EC 3.2.1.22). Catalysed by alpha-galactosidase: R3I39_05615, R3I39_06910.
Stachyose => D-Galactose + Raffinose. Stachyose + H2O <=> Raffinose + D-Galactose (R03634, EC 3.2.1.22). Catalysed by alpha-galactosidase: R3I39_05615, R3I39_06910.
Stachyose => D-Gal alpha 1->6D-Gal alpha 1->6D-Glucose. Stachyose + H2O <=> D-Gal alpha 1->6D-Gal alpha 1->6D-Glucose + D-Fructose (R03635, EC 3.2.1.26). Catalysed by beta-fructofuranosidase: R3I39_04000, R3I39_08365.
D-Gal alpha 1->6D-Gal alpha 1->6D-Glucose => Melibiose + D-Galactose. D-Gal alpha 1->6D-Gal alpha 1->6D-Glucose + H2O <=> D-Galactose + Melibiose (R05549, EC 3.2.1.22). Catalysed by alpha-galactosidase: R3I39_05615, R3I39_06910.
D-Glucose 1-phosphate <=> UDP-glucose. UTP + D-Glucose 1-phosphate <=> Diphosphate + UDP-glucose (R00289, EC 2.7.7.9). Catalysed by UTP--glucose-1-phosphate uridylyltransferase: R3I39_08120.
D-Glucose 1-phosphate <=> alpha-D-Glucose 6-phosphate (R00959, EC 5.4.2.2). Catalysed by phosphoglucomutase: pgm (R3I39_03060).
3-beta-D-Galactosyl-sn-glycerol <=> Glycerol + D-Galactose. 3-beta-D-Galactosyl-sn-glycerol + H2O <=> D-Galactose + Glycerol (R01104, EC 3.2.1.22). Catalysed by alpha-galactosidase: R3I39_05615, R3I39_06910.
Epimelibiose <=> D-Mannose + D-Galactose. Epimelibiose + H2O <=> D-Mannose + D-Galactose (R01329, EC 3.2.1.22). Catalysed by alpha-galactosidase: R3I39_05615, R3I39_06910.
Melibiitol <=> D-Sorbitol + D-Galactose. Melibiitol + H2O <=> D-Sorbitol + D-Galactose (R02926, EC 3.2.1.22). Catalysed by alpha-galactosidase: R3I39_05615, R3I39_06910.
